A KEGG organism pathway
Organism: Rubrobacter radiotolerans (Prokaryotes > Bacteria > Actinomycetota > Rubrobacter)
Derived from the reference map by orthology, which does not show that the pathway is active here.

Reaction sequence 1 (genes listed for only part of it)
Step 1: L-Glutamate => 4-Aminobutanoate. Reaction R00261. No gene is listed for this step.
Step 2: 4-Aminobutanoate <=> Succinate semialdehyde. 4-Aminobutanoate + 2-Oxoglutarate <=> Succinate semialdehyde + L-Glutamate (R01648, EC 2.6.1.19). Catalysed by 4-aminobutyrate aminotransferase: RradSPS_0068; 4-aminobutyrate aminotransferase / (S)-3-amino-2-methylpropionate transaminase / 5-aminovalerate transaminase: RradSPS_0350.
Step 3: Succinate semialdehyde => Succinate. Succinate semialdehyde + NAD+ + H2O <=> Succinate + NADH + H+ (R00713, EC 1.2.1.16). Catalysed by succinate-semialdehyde dehydrogenase / glutarate-semialdehyde dehydrogenase: RradSPS_1663, RradSPS_2374, RradSPS_2732, RradSPS_3101. Alternatively: Succinate semialdehyde + NADP+ + H2O <=> Succinate + NADPH + H+ (R00714, EC 1.2.1.16, 1.2.1.79). Catalysed by succinate-semialdehyde dehydrogenase / glutarate-semialdehyde dehydrogenase: RradSPS_1663, RradSPS_2374, RradSPS_2732, RradSPS_3101.

Reaction sequence 2 (genes listed for only part of it)
Step 1: Acetyl-CoA <=> Acetoacetyl-CoA. 2 Acetyl-CoA <=> CoA + Acetoacetyl-CoA (R00238, EC 2.3.1.9). Catalysed by acetyl-CoA C-acetyltransferase: RradSPS_0424, RradSPS_0604.
Step 2: Acetoacetyl-CoA + Acetyl-CoA => (S)-3-Hydroxy-3-methylglutaryl-CoA. Reaction R01978. No gene is listed for this step.
Step 3: (S)-3-Hydroxy-3-methylglutaryl-CoA => Acetoacetate + Acetyl-CoA. (S)-3-Hydroxy-3-methylglutaryl-CoA <=> Acetyl-CoA + Acetoacetate (R01360, EC 4.1.3.4). Catalysed by hydroxymethylglutaryl-CoA lyase: RradSPS_1621.
Step 4: Acetoacetate <=> (R)-3-Hydroxybutanoate. (R)-3-Hydroxybutanoate + NAD+ <=> Acetoacetate + NADH + H+ (R01361, EC 1.1.1.30). Catalysed by 3-hydroxybutyrate dehydrogenase: RradSPS_0617.
Step 5: From the product of step 3: Acetoacetate => Acetone. Reaction R01366. No gene is listed for this step.

Further reactions
- Acetoacetyl-CoA <=> Acetoacetate. Acetoacetyl-CoA + Acetate <=> Acetoacetate + Acetyl-CoA (R01359, EC 2.8.3.8). Catalysed by acetate CoA/acetoacetate CoA-transferase alpha subunit: RradSPS_1714.
- Acetoacetate => Acetoacetyl-CoA. ATP + Acetoacetate + CoA <=> AMP + Diphosphate + Acetoacetyl-CoA (R01357, EC 6.2.1.16). Catalysed by acetoacetyl-CoA synthetase: RradSPS_0618.
- Propan-2-ol <=> Acetone. Propan-2-ol + NAD+ <=> Acetone + NADH + H+ (R10703, EC 1.1.1.-). Catalysed by NAD+-dependent secondary alcohol dehydrogenase Adh1: RradSPS_1736.
- Methyl acetate => Methanol. Methyl acetate + H2O <=> Acetate + Methanol (R10705, EC 3.1.1.114). Catalysed by methyl acetate hydrolase: RradSPS_1683.
- Succinate <=> Fumarate. Quinone + Succinate <=> Hydroquinone + Fumarate (R02164, EC 1.3.5.1). Catalysed by succinate dehydrogenase flavoprotein subunit: RradSPS_0013; succinate dehydrogenase iron-sulfur subunit: RradSPS_0014.
- Pyruvate => (S)-2-Acetolactate. (S)-2-Acetolactate + CO2 <=> 2 Pyruvate (R00226, EC 2.2.1.6). Catalysed by acetolactate synthase I/II/III large subunit: RradSPS_0221.
- (R)-Acetoin <=> (R,R)-Butane-2,3-diol. (R,R)-Butane-2,3-diol + NAD+ <=> (R)-Acetoin + NADH + H+ (R02946, EC 1.1.1.4). Catalysed by (R,R)-butanediol dehydrogenase / meso-butanediol dehydrogenase / diacetyl reductase: RradSPS_0590; meso-butanediol dehydrogenase / (S,S)-butanediol dehydrogenase / diacetyl reductase: RradSPS_0588.
- Diacetyl => (R)-Acetoin. (R)-Acetoin + NAD+ <=> Diacetyl + NADH + H+ (R02855, EC 1.1.1.303). Catalysed by (R,R)-butanediol dehydrogenase / meso-butanediol dehydrogenase / diacetyl reductase: RradSPS_0590; meso-butanediol dehydrogenase / (S,S)-butanediol dehydrogenase / diacetyl reductase: RradSPS_0588.
- Diacetyl => (S)-Acetoin. Diacetyl + NADH + H+ <=> (S)-Acetoin + NAD+ (R09078, EC 1.1.1.304). Catalysed by meso-butanediol dehydrogenase / (S,S)-butanediol dehydrogenase / diacetyl reductase: RradSPS_0588.
- (S)-Acetoin <=> (S,S)-Butane-2,3-diol. (S,S)-Butane-2,3-diol + NAD+ <=> (S)-Acetoin + NADH + H+ (R03707, EC 1.1.1.76). Catalysed by meso-butanediol dehydrogenase / (S,S)-butanediol dehydrogenase / diacetyl reductase: RradSPS_0588.
- Butanoyl-CoA <=> Butanoic acid. Butanoyl-CoA + Acetate <=> Butanoic acid + Acetyl-CoA (R01179, EC 2.8.3.8). Catalysed by acetate CoA/acetoacetate CoA-transferase alpha subunit: RradSPS_1714.
- Butanoic acid => Butanoyl-CoA. ATP + Butanoic acid + CoA <=> AMP + Diphosphate + Butanoyl-CoA (R01176, EC 6.2.1.2). Catalysed by medium-chain acyl-CoA synthetase: RradSPS_0423.
- Crotonoyl-CoA <=> (S)-3-Hydroxybutanoyl-CoA. (S)-3-Hydroxybutanoyl-CoA <=> Crotonoyl-CoA + H2O (R03026, EC 4.2.1.150, 4.2.1.17). Catalysed by enoyl-CoA hydratase: RradSPS_2106; short-chain-enoyl-CoA hydratase: RradSPS_0081, RradSPS_2059.
- (S)-3-Hydroxybutanoyl-CoA <=> Acetoacetyl-CoA. (S)-3-Hydroxybutanoyl-CoA + NAD+ <=> Acetoacetyl-CoA + NADH + H+ (R01975, EC 1.1.1.35). Catalysed by 3-hydroxyacyl-CoA dehydrogenase: RradSPS_1839.
- (S)-3-Hydroxybutanoyl-CoA <=> Acetoacetyl-CoA. (S)-3-Hydroxybutanoyl-CoA + NADP+ <=> Acetoacetyl-CoA + NADPH + H+ (R01976, EC 1.1.1.157). Catalysed by 3-hydroxybutyryl-CoA dehydrogenase: RradSPS_2556.
- (R)-3-Hydroxybutanoyl-CoA <=> Acetoacetyl-CoA. (R)-3-Hydroxybutanoyl-CoA + NADP+ <=> Acetoacetyl-CoA + NADPH + H+ (R01977, EC 1.1.1.36). Catalysed by acetoacetyl-CoA reductase: RradSPS_0600.
- (R)-3-Hydroxybutanoyl-CoA <=> Poly-beta-hydroxybutyrate. n (R)-3-Hydroxybutanoyl-CoA <=> Poly-beta-hydroxybutyrate + n CoA (R04254, EC 2.3.1.304). Catalysed by poly[(R)-3-hydroxyalkanoate] polymerase subunit PhaC: RradSPS_2085, RradSPS_2088, RradSPS_2601.
- 2-Hydroxyglutarate <=> 2-Hydroxyglutaryl-CoA. Acetyl-CoA + 2-Hydroxyglutarate <=> Acetate + 2-Hydroxyglutaryl-CoA (R04000, EC 2.8.3.12). Catalysed by glutaconate CoA-transferase, subunit A: RradSPS_1067; glutaconate CoA-transferase, subunit B: RradSPS_1068.
- meso-2,3-Butanediol <=> (S)-Acetoin. meso-2,3-Butanediol + NAD+ <=> (S)-Acetoin + NADH + H+ (R10504, EC 1.1.1.-). Catalysed by (R,R)-butanediol dehydrogenase / meso-butanediol dehydrogenase / diacetyl reductase: RradSPS_0590.
- meso-2,3-Butanediol <=> (R)-Acetoin. meso-2,3-Butanediol + NAD+ <=> (R)-Acetoin + NADH + H+ (R10505, EC 1.1.1.-). Catalysed by meso-butanediol dehydrogenase / (S,S)-butanediol dehydrogenase / diacetyl reductase: RradSPS_0588.

The pathway described above: Butanoate metabolism - Rubrobacter radiotolerans
KEGG pathway rrd00650
Class: Metabolism > Carbohydrate metabolism
